Multi-process regulation > circadian clock system > evening element regulation > transcriptional co-activator (LNK)
Magnolia biondii, MapMan bin assignment (PLAZA 5.0)

Identifier: 27.1.6.1
Parent bin: Multi-process regulation > circadian clock system > evening element regulation

Genes assigned to this bin (3):
- MBI02_g08727_MAGBIO
- MBI05_g15584_MAGBIO
- MBI13_g36284_MAGBIO
